Organism: Methylacidiphilum kamchatkense Kam1, genome GCF_007475525.1 (Verrucomicrobiota); 8 of 46 orthologous groups of one pathway present.

- Cmr4, CRISPR-Cas system type III CMR-effector complex subunit Cmr4, RAMP superfamily Cas7 group (COG1336): kam1_RS06085 (WP_039720728.1, 350 aa)
- Cas2, CRISPR/Cas system-associated endoribonuclease Cas2 (COG1343): kam1_RS06140 (WP_052250398.1, 129 aa)
- Cas10, CRISPR/Cas system-associated protein Cas10, large subunit of type III CRISPR-Cas systems, contains HD superfamily nuclease domain (COG1353): kam1_RS06075 (WP_039720730.1, 991 aa)
- Cmr1, CRISPR-Cas system type III CMR-effector complex subunit Cmr1, RAMP superfamily Cas7 group (COG1367): kam1_RS06105 (WP_039720724.1, 346 aa)
- Cas1, CRISPR-Cas system-associated integrase Cas1 (COG1518): kam1_RS06135 (WP_052250399.1, 335 aa)
- Cmr6, CRISPR/Cas system CMR subunit Cmr6, Cas7 group, RAMP superfamily (COG1604): kam1_RS06095 (WP_143958315.1, 371 aa)
- Cmr3, CRISPR-Cas system type III CMR-effector complex subunit Cmr3, RAMP superfamily Cas5 group (COG1769): kam1_RS06080 (WP_039720729.1, 445 aa)
- Cmr5, CRISPR-Cas system type III CMR-effector complex small subunit Cmr5 (COG3337): kam1_RS06090 (WP_039720727.1, 120 aa)
Not found in this genome: Cas3 (COG1203), Csm5 (COG1332), Csm3 (COG1337), Csm2 (COG1421), Cas4 (COG1468), Csx1 (COG1517), Csm4 (COG1567), Cas6 (COG1583), Cas5 (COG1688), Cas7 (COG1857), Cas3 (COG2254), Csa3 (COG3415), Cas9 (COG3513), Cas7 (COG3649), Csm6 (COG4006), Cas4 (COG4343), Cas6a (COG5551), Cas10d (COG5930), Cas12a (COG5931), Cas3f (COG5932), Cas5f (COG5933), Cas6e (COG5934), Cas6f (COG5935), Cas7f (COG5936), Cas8a4 (COG5937), Cas8b1 (COG5938), Cas8b2 (COG5939), Cas8b3 (COG5940), Cas8c (COG5941), Cas8e (COG5942), Cas8f (COG5943), Cas8g1 (COG5944), Csb1gr7 (COG5945), Csb5gr5 (COG5946), Csc1gr5 (COG5947), Csc2gr7 (COG5948), Cse2gr11 (COG5949), Csx10gr5 (COG5950)

Pathway or system: CRISPR-Cas system.
